IMP biosynthesis via de novo pathway in Ureibacillus massiliensis 4400831 = CIP 108448 = CCUG 49529

Class: Purine metabolism. Proteins placed by automatic annotation (unreviewed entries).

Sub-pathway: IMP from 5-formamido-1-(5-phospho-D-ribosyl)imidazole-4-carboxamide
Step 1 of 1: IMP cyclohydrolase (EC 3.5.4.10); phosphoribosylaminoimidazolecarboxamide formyltransferase (EC 2.1.2.3). Genes: purH (CD30_07965, A0A0A3JVH5)
  IMP + H2O = 5-formamido-1-(5-phospho-D-ribosyl)imidazole-4-carboxamide [RHEA:18445]
  (6R)-10-formyltetrahydrofolate + 5-amino-1-(5-phospho-beta-D-ribosyl)imidazole-4-carboxamide = 5-formamido-1-(5-phospho-D-ribosyl)imidazole-4-carboxamide + (6S)-5,6,7,8-tetrahydrofolate [RHEA:22192]

Sub-pathway: N(1)-(5-phospho-D-ribosyl)glycinamide from 5-phospho-alpha-D-ribose 1-diphosphate
Step 1 of 2: amidophosphoribosyltransferase (EC 2.4.2.14). Genes: purF (CD30_07950, A0A0A3J5T3)
  5-phospho-beta-D-ribosylamine + L-glutamate + diphosphate = 5-phospho-alpha-D-ribose 1-diphosphate + L-glutamine + H2O [RHEA:14905]
Step 2 of 2: phosphoribosylamine--glycine ligase (EC 6.3.4.13). Genes: purD (CD30_07970, A0A0A3J752)
  5-phospho-beta-D-ribosylamine + glycine + ATP = N(1)-(5-phospho-beta-D-ribosyl)glycinamide + ADP + phosphate + H(+) [RHEA:17453]

Sub-pathway: N(2)-formyl-N(1)-(5-phospho-D-ribosyl)glycinamide from N(1)-(5-phospho-D-ribosyl)glycinamide (10-formyl THF route)
Step 1 of 1: phosphoribosylglycinamide formyltransferase 1 (EC 2.1.2.2). Genes: purN (CD30_07960, A0A0A3J243)
  N(1)-(5-phospho-beta-D-ribosyl)glycinamide + (6R)-10-formyltetrahydrofolate = N(2)-formyl-N(1)-(5-phospho-beta-D-ribosyl)glycinamide + (6S)-5,6,7,8-tetrahydrofolate + H(+) [RHEA:15053]

Sub-pathway: 5-amino-1-(5-phospho-D-ribosyl)imidazole from N(2)-formyl-N(1)-(5-phospho-D-ribosyl)glycinamide
Step 1 of 2: phosphoribosylformylglycinamidine synthase (EC 6.3.5.3). Genes: purL (CD30_07945, A0A0A3J1W7), purS (CD30_07935, A0A0A3JVG9)
  N(2)-formyl-N(1)-(5-phospho-beta-D-ribosyl)glycinamide + L-glutamine + ATP + H2O = 2-formamido-N(1)-(5-O-phospho-beta-D-ribosyl)acetamidine + L-glutamate + ADP + phosphate + H(+) [RHEA:17129]
Step 1 of 2: phosphoribosylformylglycinamidine synthase (EC 6.3.5.3); glutaminase (EC 3.5.1.2). Genes: purQ (CD30_07940, A0A0A3J749)
  N(2)-formyl-N(1)-(5-phospho-beta-D-ribosyl)glycinamide + L-glutamine + ATP + H2O = 2-formamido-N(1)-(5-O-phospho-beta-D-ribosyl)acetamidine + L-glutamate + ADP + phosphate + H(+) [RHEA:17129]
  L-glutamine + H2O = L-glutamate + NH4(+) [RHEA:15889]
Step 2 of 2: phosphoribosylformylglycinamidine cyclo-ligase (EC 6.3.3.1). Genes: purM (CD30_07955, A0A0A3J5J8)
  2-formamido-N(1)-(5-O-phospho-beta-D-ribosyl)acetamidine + ATP = 5-amino-1-(5-phospho-beta-D-ribosyl)imidazole + ADP + phosphate + H(+) [RHEA:23032]

Sub-pathway: 5-amino-1-(5-phospho-D-ribosyl)imidazole-4-carboxylate from 5-amino-1-(5-phospho-D-ribosyl)imidazole (N5-CAIR route)
Step 1 of 2: 5-(carboxyamino)imidazole ribonucleotide synthase (EC 6.3.4.18). Genes: purK (CD30_07920, A0A0A3J1W2)
  5-amino-1-(5-phospho-beta-D-ribosyl)imidazole + hydrogencarbonate + ATP = 5-carboxyamino-1-(5-phospho-D-ribosyl)imidazole + ADP + phosphate + 2 H(+) [RHEA:19317]
Step 2 of 2: 5-(carboxyamino)imidazole ribonucleotide mutase (EC 5.4.99.18). Genes: purE (CD30_07915, A0A0A3J743)
  5-carboxyamino-1-(5-phospho-D-ribosyl)imidazole + H(+) = 5-amino-1-(5-phospho-D-ribosyl)imidazole-4-carboxylate [RHEA:13193]

Sub-pathway: 5-amino-1-(5-phospho-D-ribosyl)imidazole-4-carboxamide from 5-amino-1-(5-phospho-D-ribosyl)imidazole-4-carboxylate
Step 1 of 2: phosphoribosylaminoimidazolesuccinocarboxamide synthase (EC 6.3.2.6). Genes: purC (CD30_07930, A0A0A3J238)
  5-amino-1-(5-phospho-D-ribosyl)imidazole-4-carboxylate + L-aspartate + ATP = (2S)-2-[5-amino-1-(5-phospho-beta-D-ribosyl)imidazole-4-carboxamido]succinate + ADP + phosphate + 2 H(+) [RHEA:22628]
Step 2 of 2: adenylosuccinate lyase (EC 4.3.2.2). Genes: CD30_07925 (A0A0A3J5J3)
  (2S)-2-[5-amino-1-(5-phospho-beta-D-ribosyl)imidazole-4-carboxamido]succinate = 5-amino-1-(5-phospho-beta-D-ribosyl)imidazole-4-carboxamide + fumarate [RHEA:23920]
  N(6)-(1,2-dicarboxyethyl)-AMP = fumarate + AMP [RHEA:16853]

Sub-pathway: formate from 10-formyl-5,6,7,8-tetrahydrofolate
Step 1 of 1: formyltetrahydrofolate deformylase (EC 3.5.1.10). Genes: purU (CD30_14985, A0A0A3JS51)
  (6R)-10-formyltetrahydrofolate + H2O = (6S)-5,6,7,8-tetrahydrofolate + formate + H(+) [RHEA:19833]

Not placed at a step:
Other members. Genes: CD30_16795 (A0A0A3J160)
